Terpenoid backbone biosynthesis in Enterobacter huaxiensis
Subsystem of 2494702.15 (emmamglass/ProbioticsAndWomensHealth), a genome-scale metabolic model of Enterobacter huaxiensis. It holds 14 reactions and 11 genes.
The model file names no subsystems; reactions are grouped by the subsystem or pathway that their identifiers have in BiGG, VMH, KEGG or MetaCyc, so a group may be only a fragment of its pathway.
Gene identifiers with a prefix, such as ecln:ECNIH4_04970, appear to be sequence matches in KEGG and can belong to other species.

1. 2-C-methyl-D-erythritol 2,4-cyclodiphosphate synthase (rxn28646_c), EC 4.6.1.12
   2-C-methyl-D-erythritol2-4-cyclodiphosphate + CMP → 2-phospho-4--cytidine5-diphospho-2-C-methyl-D-erythritol  (cytosol)
   Genes: ecln:ECNIH4_04970

2. Cdp-Me Kinase (rxn27525_c), EC 2.7.1.148
   4--cytidine5-diphospho-2-C-methyl-D-erythritol + ATP ⇌ ADP + H+ + 2-phospho-4--cytidine5-diphospho-2-C-methyl-D-erythritol  (cytosol)
   Genes: eau:DI57_06150

3. (E)-4-hydroxy-3-methylbut-2-en-1-yl-diphosphate:oxidized ferredoxin (rxn32619_c), EC 1.17.7.1
   2 H+ + 2-C-methyl-D-erythritol2-4-cyclodiphosphate + 2 Reducedferredoxin ⇌ H2O + 1-Hydroxy-2-methyl-2-butenyl 4-diphosphate + 2 Oxidizedferredoxin  (cytosol)
   Genes: lef:LJPFL01_3055

4. (E)-4-hydroxy-3-methylbut-2-en-1-yl diphosphate reductase (rxn26481_c), EC 1.17.1.2
   1-Hydroxy-2-methyl-2-butenyl 4-diphosphate + NADH + H+ → H2O + NAD + DMAPP  (cytosol)
   Genes: ecle:ECNIH2_04305 or sth:STH1670

5. Isopentenylpyrophosphate Isomerase (rxn19936_c), EC 5.3.3.2
   Isopentenyldiphosphate ⇌ DMAPP  (cytosol)
   Genes: fmr:Fuma_04616 or lni:CWR52_16750

6. (2E,6E)-farnesyl diphosphate synthetase (rxn38135_c), EC 2.5.1.1
   Isopentenyldiphosphate + DMAPP → PPi + H+ + Geranyldiphosphate  (cytosol)
   Genes: enl:A3UG_05020

7. (2E,6E)-farnesyl diphosphate synthase (rxn38104_c), EC 2.5.1.10
   Geranyldiphosphate + Isopentenyldiphosphate → PPi + H+ + Farnesyldiphosphate  (cytosol)
   Genes: enl:A3UG_05020

8. (2E,6E)-Farnesyl-Diphosphate:Isopentenyl-Diphosphate Farnesyltranstransferase (Adding 5 Isopentenyl Units) (rxn09037_c), EC 2.5.1.90
   5 Isopentenyldiphosphate + Farnesyldiphosphate → 5 PPi + 5 H+ + Farnesylfarnesylgeraniol  (cytosol)
   Genes: ecle:ECNIH2_20735

9. (E)-4-hydroxy-3-methylbut-2-en-1-yl diphosphate reductase (rxn19956_c), EC 1.17.1.2
   NADPH + H+ + 1-Hydroxy-2-methyl-2-butenyl 4-diphosphate → H2O + NADP + Isopentenyldiphosphate  (cytosol)
   Genes: ecle:ECNIH2_04305 or sth:STH1670

10. Di-Trans,Poly-Cis-Decaprenyl-Diphosphate:Isopentenyl-Diphosphate (rxn32376_c), EC 2.5.1.31
   trans,trans,cis-Geranylgeranyl diphosphate + 7 Isopentenyldiphosphate → 7 PPi + 7 H+ + Bactoprenyl diphosphate  (cytosol)
   Genes: ecle:ECNIH2_05020

11. Isopentenyl Phosphate Kinase (rxn20839_c), EC 2.7.4.-, 2.7.4.26
   Isopentenyl phosphate + ATP + H+ ⇌ ADP + Isopentenyldiphosphate  (cytosol)

12. 1-Deoxy-D-xylulose-5-phosphate isomeroreductase (rxn19646_c), EC 1.1.1.267
   2-C-methyl-D-erythritol4-phosphate + NADP ⇌ NADPH + H+ + 1-deoxy-D-xylulose5-phosphate  (cytosol)
   Genes: eclx:LI66_04090

13. ATP:(R)-mevalonate 5-phosphotransferase (rxn01607_c), EC 2.7.1.36
   Mevalonic acid + ATP ⇌ 5-phosphomevalonate + ADP + H+  (cytosol)

14. (R)-Mevalonate:NADP+ oxidoreductase (CoA acylating) (rxn01501_c), EC 1.1.1.34
   2 NADP + CoA + Mevalonic acid ⇌ 2 NADPH + 2 H+ + HMG-CoA  (cytosol)

Genes: fmr:Fuma_04616, lni:CWR52_16750, ecle:ECNIH2_04305, sth:STH1670, ecln:ECNIH4_04970, enl:A3UG_05020, lef:LJPFL01_3055, ecle:ECNIH2_20735, eclx:LI66_04090, ecle:ECNIH2_05020, eau:DI57_06150